Organism: Posidoniimonas corsicana. Proteins placed by automatic annotation (unreviewed entries).

Sub-pathway: D-ribose 5-phosphate from beta-D-ribopyranose
Step 2 of 2: ribokinase (EC 2.7.1.15). Genes: rbsK (KOR34_39900, A0A5C5V189)
  D-ribose + ATP = D-ribose 5-phosphate + ADP + H(+) [RHEA:13697]

Pathway: D-ribose degradation (carbohydrate metabolism) in Posidoniimonas corsicana.
